Pathway: Amino sugar and nucleotide sugar metabolism - Sinomonas atrocyanea
KEGG pathway satk00520
Organism: Sinomonas atrocyanea (Prokaryotes > Bacteria > Actinomycetota > Sinomonas)
The steps and any description are KEGG's general ones. This genome's genes are matched to them by orthology.
Class: Metabolism > Glycan biosynthesis and metabolism

## UDP-MurNAc biosynthesis, Fru-6P => UDP-MurNAc (module M00995, complete in this genome)
Step 1: D-Fructose 6-phosphate => D-Glucosamine 6-phosphate. L-Glutamine + D-Fructose 6-phosphate <=> L-Glutamate + D-Glucosamine 6-phosphate (R00768, EC 2.6.1.16). Catalysed by glutamine---fructose-6-phosphate transaminase (isomerizing): SA2016_0459, SA2016_2949.
Step 2: D-Glucosamine 6-phosphate <=> alpha-D-Glucosamine 1-phosphate. alpha-D-Glucosamine 1-phosphate <=> D-Glucosamine 6-phosphate (R02060, EC 5.4.2.10). Catalysed by phosphoglucosamine mutase: SA2016_2956.
Step 3: alpha-D-Glucosamine 1-phosphate => N-Acetyl-alpha-D-glucosamine 1-phosphate. Acetyl-CoA + alpha-D-Glucosamine 1-phosphate <=> CoA + N-Acetyl-alpha-D-glucosamine 1-phosphate (R05332, EC 2.3.1.157). Catalysed by bifunctional UDP-N-acetylglucosamine pyrophosphorylase / glucosamine-1-phosphate N-acetyltransferase: SA2016_1467.
Step 4: N-Acetyl-alpha-D-glucosamine 1-phosphate => UDP-N-acetyl-alpha-D-glucosamine. UTP + N-Acetyl-alpha-D-glucosamine 1-phosphate <=> Diphosphate + UDP-N-acetyl-alpha-D-glucosamine (R00416, EC 2.7.7.23). Catalysed by bifunctional UDP-N-acetylglucosamine pyrophosphorylase / glucosamine-1-phosphate N-acetyltransferase: SA2016_1467.
Step 5: UDP-N-acetyl-alpha-D-glucosamine => UDP-N-acetyl-3-(1-carboxyvinyl)-D-glucosamine. Phosphoenolpyruvate + UDP-N-acetyl-alpha-D-glucosamine <=> UDP-N-acetyl-3-(1-carboxyvinyl)-D-glucosamine + Orthophosphate (R00660, EC 2.5.1.7). Catalysed by UDP-N-acetylglucosamine 1-carboxyvinyltransferase: SA2016_2422, SA2016_3506.
Step 6: UDP-N-acetyl-3-(1-carboxyvinyl)-D-glucosamine => UDP-N-acetylmuramate. UDP-N-acetylmuramate + NAD+ <=> UDP-N-acetyl-3-(1-carboxyvinyl)-D-glucosamine + NADH + H+ (R03191, EC 1.3.1.98). Catalysed by UDP-N-acetylmuramate dehydrogenase: SA2016_3084. Alternatively: UDP-N-acetylmuramate + NADP+ <=> UDP-N-acetyl-3-(1-carboxyvinyl)-D-glucosamine + NADPH + H+ (R03192, EC 1.3.1.98). Catalysed by UDP-N-acetylmuramate dehydrogenase: SA2016_3084.

## UDP-Glc biosynthesis, Glc => UDP-Glc (module M00549, complete in this genome)
Step 1: alpha-D-Glucose => alpha-D-Glucose 6-phosphate. ATP + alpha-D-Glucose <=> ADP + alpha-D-Glucose 6-phosphate (R01786, EC 2.7.1.2). Catalysed by glucokinase: SA2016_1791. Alternatively: Polyphosphate + alpha-D-Glucose <=> Polyphosphate + alpha-D-Glucose 6-phosphate (R02189, EC 2.7.1.63). Catalysed by polyphosphate glucokinase: SA2016_1828.
Step 2: alpha-D-Glucose 6-phosphate <=> D-Glucose 1-phosphate. D-Glucose 1-phosphate <=> alpha-D-Glucose 6-phosphate (R00959, EC 5.4.2.2). Catalysed by phosphoglucomutase: SA2016_0253.
Step 3: D-Glucose 1-phosphate <=> UDP-glucose. UTP + D-Glucose 1-phosphate <=> Diphosphate + UDP-glucose (R00289, EC 2.7.7.9). Catalysed by UTP--glucose-1-phosphate uridylyltransferase: SA2016_2784.

## GDP-Man biosynthesis, Fru-6P => GDP-Man (module M01000, complete in this genome)
Step 1: D-Fructose 6-phosphate <=> D-Mannose 6-phosphate. D-Mannose 6-phosphate <=> D-Fructose 6-phosphate (R00772, EC 5.3.1.8). Catalysed by mannose-6-phosphate isomerase: SA2016_1437.
Step 2: D-Mannose 6-phosphate <=> D-Mannose 1-phosphate (R01818, EC 5.4.2.8). Catalysed by phosphomannomutase: SA2016_0647, SA2016_1517.
Step 3: D-Mannose 1-phosphate <=> GDP-mannose. GTP + D-Mannose 1-phosphate <=> Diphosphate + GDP-mannose (R00885, EC 2.7.7.13). Catalysed by mannose-1-phosphate guanylyltransferase: SA2016_1384.

## UDP-Gal biosynthesis, Gal => UDP-Gal (module M00554, complete in this genome)
Step 1: alpha-D-Galactose => alpha-D-Galactose 1-phosphate. ATP + alpha-D-Galactose <=> ADP + alpha-D-Galactose 1-phosphate (R01092, EC 2.7.1.6). Catalysed by galactokinase: SA2016_1408.
Step 2: alpha-D-Galactose 1-phosphate <=> UDP-alpha-D-galactose. UDP-glucose + alpha-D-Galactose 1-phosphate <=> D-Glucose 1-phosphate + UDP-alpha-D-galactose (R00955, EC 2.7.7.12). Catalysed by UDPglucose--hexose-1-phosphate uridylyltransferase: SA2016_1409.

## UDP-Galf biosynthesis, UDP-Glc => UDP-Galf (module M01004, complete in this genome)
Step 1: UDP-glucose <=> UDP-alpha-D-galactose (R00291, EC 5.1.3.2). Catalysed by UDP-glucose 4-epimerase: SA2016_2732.
Step 2: UDP-alpha-D-galactose <=> UDP-alpha-D-galactofuranose (R00505, EC 5.4.99.9). Catalysed by UDP-galactopyranose mutase: SA2016_2624.

## Further reactions
* UDP-glucose => UDP-glucuronate. UDP-glucose + H2O + 2 NAD+ <=> UDP-glucuronate + 2 NADH + 2 H+ (R00286, EC 1.1.1.22). Catalysed by UDPglucose 6-dehydrogenase: SA2016_1341, SA2016_2887.
* D-Glucosamine 6-phosphate => D-Fructose 6-phosphate. D-Glucosamine 6-phosphate + H2O <=> D-Fructose 6-phosphate + Ammonia (R00765, EC 3.5.99.6). Catalysed by glucosamine-6-phosphate deaminase: SA2016_0321, SA2016_0886, SA2016_0977, SA2016_1203, SA2016_2515.
* UDP-N-acetyl-alpha-D-glucosamine <=> UDP-N-acetyl-D-mannosamine (R00420, EC 5.1.3.14). Catalysed by UDP-N-acetylglucosamine 2-epimerase (non-hydrolysing): SA2016_1003.
* Chitin => N-Acetyl-D-glucosamine. Chitin + H2O <=> N-Acetyl-D-glucosamine + Chitin (R01206, EC 3.2.1.14). Catalysed by chitinase: SA2016_2023.
* N-Acetyl-D-glucosamine 6-phosphate => D-Glucosamine 6-phosphate. N-Acetyl-D-glucosamine 6-phosphate + H2O <=> D-Glucosamine 6-phosphate + Acetate (R02059, EC 3.5.1.25). Catalysed by N-acetylglucosamine-6-phosphate deacetylase: SA2016_2525.
* N-Acetyl-D-glucosamine => N-Acetyl-D-glucosamine 6-phosphate. Protein N(pi)-phospho-L-histidine + N-Acetyl-D-glucosamine <=> Protein histidine + N-Acetyl-D-glucosamine 6-phosphate (R05199, EC 2.7.1.193). Catalysed by sugar PTS system EIIA component: SA2016_1206; N-acetylglucosamine PTS system EIICBA or EIICB component: SA2016_1204.
* Chitin => Chitobiose. Chitin + H2O <=> Chitobiose + Chitin (R02334, EC 3.2.1.14). Catalysed by chitinase: SA2016_2023.
* Chitobiose => N-Acetyl-D-glucosamine. Chitobiose + H2O <=> 2 N-Acetyl-D-glucosamine (R00022, EC 3.2.1.52). Catalysed by beta-N-acetylhexosaminidase: SA2016_2582.
* N-Acetylmuramate => N-Acetylmuramic acid 6-phosphate. N-Acetylmuramate + Protein N(pi)-phospho-L-histidine <=> N-Acetylmuramic acid 6-phosphate + Protein histidine (R08559, EC 2.7.1.192). Catalysed by sugar PTS system EIIA component: SA2016_1206.
* alpha-D-Glucose 6-phosphate <=> beta-D-Fructose 6-phosphate (R02740, EC 5.3.1.9). Catalysed by glucose-6-phosphate isomerase: SA2016_1968.
* alpha-D-Glucose 6-phosphate <=> D-Fructose 6-phosphate (R13199, EC 5.3.1.9). Catalysed by glucose-6-phosphate isomerase: SA2016_1968.
* D-Glucose 1-phosphate <=> ADP-glucose. ATP + D-Glucose 1-phosphate <=> Diphosphate + ADP-glucose (R00948, EC 2.7.7.27). Catalysed by glucose-1-phosphate adenylyltransferase: SA2016_2010.
* D-Glucose 1-phosphate => dTDP-glucose. dTTP + D-Glucose 1-phosphate <=> Diphosphate + dTDP-glucose (R02328, EC 2.7.7.24). Catalysed by glucose-1-phosphate thymidylyltransferase: SA2016_2606.
* UDP-glucose => UDP-6-sulfoquinovose. UDP-glucose + Sulfite <=> UDP-6-sulfoquinovose + H2O (R05775, EC 3.13.1.1). Catalysed by UDP-sulfoquinovose synthase: SA2016_1290.
* UDP-L-arabinose <=> UDP-L-arabinofuranose (R09009, EC 5.4.99.9). Catalysed by UDP-galactopyranose mutase: SA2016_2624.
* D-Fructose => D-Fructose 6-phosphate. ATP + D-Fructose <=> ADP + D-Fructose 6-phosphate (R00760, EC 2.7.1.4). Catalysed by fructokinase: SA2016_0236, SA2016_2859.
* D-Glucose => alpha-D-Glucose 6-phosphate. Protein N(pi)-phospho-L-histidine + D-Glucose <=> Protein histidine + alpha-D-Glucose 6-phosphate (R02738, EC 2.7.1.199). Catalysed by sugar PTS system EIIA component: SA2016_1206.

## Modules complete in this genome
* UDP-Glc biosynthesis, Glc => UDP-Glc (M00549)
* UDP-Gal biosynthesis, Gal => UDP-Gal (M00554)
* UDP-GlcNAc biosynthesis, prokaryotes, Fru-6P => UDP-GlcNAc (M00909)
* UDP-MurNAc biosynthesis, Fru-6P => UDP-MurNAc (M00995)
* UDP-Galf biosynthesis, UDP-Glc => UDP-Galf (M01004)
* GDP-Man biosynthesis, Fru-6P => GDP-Man (M01000)
